Lipopolysaccharide biosynthesis - Panicum virgatum (switchgrass)
KEGG pathway pvir00540
Organism: Panicum virgatum (switchgrass) (Eukaryotes > Plants > Monocots > Grass family)
The steps and any description are KEGG's general ones. This genome's genes are matched to them by orthology.
Class: Metabolism > Glycan biosynthesis and metabolism

Lipopolysaccharide (LPS) is the major component of the outer membrane of Gram-negative bacteria consisting of three domains: a hydrophobic anchor called lipid A, a non-repeating core oligosaccharide (OS) and a repetitive glycan polymer called O-antigen or O-polysaccharide (O-PS). The enzymes for the biosynthesis of lipid A are well conserved among Gram-negative bacterial species. The core OS connecting lipid A with O-antigen is divided into inner and outer parts. Five core types, K-12 and R1-R4, are identified in Escherichia coli, with the common inner part composed of Kdo (ketodeoxyoctulosonic acid) and Hep (heptose) residues and the outer part made of various sugar residues. O-antigen is the most variable part used for serotyping of pathogenic Escherichia coli, where about 170 types are known. All three domains are involved in toxicity, pathogenicity, antimicrobial resistance and other activities.

## KDO2-lipid A biosynthesis, Raetz pathway, LpxL-LpxM type (module M00060, partly present)
(1) UDP-N-acetyl-alpha-D-glucosamine => UDP-3-O-(3-hydroxytetradecanoyl)-N-acetylglucosamine. (3R)-3-Hydroxytetradecanoyl-[acyl-carrier protein] + UDP-N-acetyl-alpha-D-glucosamine <=> Acyl-carrier protein + UDP-3-O-(3-hydroxytetradecanoyl)-N-acetylglucosamine (R04567, EC 2.3.1.129). Catalysed by UDP-N-acetylglucosamine acyltransferase: 120674393, 120707871.
(2) UDP-3-O-(3-hydroxytetradecanoyl)-N-acetylglucosamine => UDP-3-O-(3-hydroxytetradecanoyl)-D-glucosamine. UDP-3-O-(3-hydroxytetradecanoyl)-N-acetylglucosamine + H2O <=> UDP-3-O-(3-hydroxytetradecanoyl)-D-glucosamine + Acetate (R04587, EC 3.5.1.108). Catalysed by UDP-3-O-[3-hydroxymyristoyl] N-acetylglucosamine deacetylase: 120646810, 120690985.
(3) UDP-3-O-(3-hydroxytetradecanoyl)-D-glucosamine => UDP-2,3-bis(3-hydroxytetradecanoyl)glucosamine. Reaction R04550. No gene is listed for this step.
(4) UDP-2,3-bis(3-hydroxytetradecanoyl)glucosamine => Lipid X. Reaction R04549. No gene is listed for this step.
(5) UDP-2,3-bis(3-hydroxytetradecanoyl)glucosamine + Lipid X => Lipid A disaccharide. UDP-2,3-bis(3-hydroxytetradecanoyl)glucosamine + Lipid X <=> UDP + Lipid A disaccharide (R04606, EC 2.4.1.182). Catalysed by lipid-A-disaccharide synthase: 120674397, 120708062.
(6) Lipid A disaccharide => 2,3,2'3'-Tetrakis(3-hydroxytetradecanoyl)-D-glucosaminyl-1,6-beta-D-glucosamine 1,4'-bisphosphate. ATP + Lipid A disaccharide <=> ADP + 2,3,2'3'-Tetrakis(3-hydroxytetradecanoyl)-D-glucosaminyl-1,6-beta-D-glucosamine 1,4'-bisphosphate (R04657, EC 2.7.1.130). Catalysed by tetraacyldisaccharide 4'-kinase: 120699994.
(7) 2,3,2'3'-Tetrakis(3-hydroxytetradecanoyl)-D-glucosaminyl-1,6-beta-D-glucosamine 1,4'-bisphosphate => 3-Deoxy-D-manno-octulosonyl-lipid IV(A). 2,3,2'3'-Tetrakis(3-hydroxytetradecanoyl)-D-glucosaminyl-1,6-beta-D-glucosamine 1,4'-bisphosphate + CMP-3-deoxy-D-manno-octulosonate <=> 3-Deoxy-D-manno-octulosonyl-lipid IV(A) + CMP (R04658, EC 2.4.99.12). Catalysed by 3-deoxy-D-manno-octulosonic-acid transferase: 120708720.
(8) 3-Deoxy-D-manno-octulosonyl-lipid IV(A) => KDO2-lipid IVA. 3-Deoxy-D-manno-octulosonyl-lipid IV(A) + CMP-3-deoxy-D-manno-octulosonate <=> KDO2-lipid IVA + CMP (R05074, EC 2.4.99.13). Catalysed by 3-deoxy-D-manno-octulosonic-acid transferase: 120708720.
(9) KDO2-lipid IVA => Lauroyl-KDO2-lipid IV(A). Reaction R05146. No gene is listed for this step.
(10) Lauroyl-KDO2-lipid IV(A) => KDO2-lipid A. Reaction R05075. No gene is listed for this step.

## Further reactions
  3-Deoxy-D-manno-octulosonyl-lipid IV(A) + CMP-3-deoxy-D-manno-octulosonate <=> Di[3-deoxy-D-manno-octulosonyl]-lipid IV(A) + CMP (R06285, EC 2.4.99.13). Catalysed by 3-deoxy-D-manno-octulosonic-acid transferase: 120708720.
